Organism: Caldicoprobacter faecalis. Proteins placed by automatic annotation (unreviewed entries).

Sub-pathway: (S)-dihydroorotate from bicarbonate
Step 1 of 3: carbamoyl-phosphate synthase (glutamine-hydrolyzing) (EC 6.3.5.5); carbamoyl-phosphate synthase (ammonia) (EC 6.3.4.16). Genes: carB (SAMN05444406_10294, A0A1I5SDM5)
  hydrogencarbonate + L-glutamine + 2 ATP + H2O = carbamoyl phosphate + L-glutamate + 2 ADP + phosphate + 2 H(+) [RHEA:18633]
  hydrogencarbonate + NH4(+) + 2 ATP = carbamoyl phosphate + 2 ADP + phosphate + 2 H(+) [RHEA:18029]
Step 2 of 3: aspartate carbamoyltransferase (EC 2.1.3.2). Genes: pyrB (SAMN05444406_10297, A0A1I5SE45)
  carbamoyl phosphate + L-aspartate = N-carbamoyl-L-aspartate + phosphate + H(+) [RHEA:20013]
Step 3 of 3: dihydroorotase (EC 3.5.2.3). Genes: pyrC (SAMN05444406_10296, A0A1I5SF08)
  (S)-dihydroorotate + H2O = N-carbamoyl-L-aspartate + H(+) [RHEA:24296]

Sub-pathway: orotate from (S)-dihydroorotate (NAD(+) route)
Step 1 of 1: dihydroorotate dehydrogenase (NAD(+)) (EC 1.3.1.14). Genes: pyrD (SAMN05444406_10292, A0A1I5SDF0)
  (S)-dihydroorotate + NAD(+) = orotate + NADH + H(+) [RHEA:13513]
  (S)-dihydroorotate + A = orotate + AH2 [RHEA:18073]

Sub-pathway: UMP from orotate
Step 1 of 2: orotate phosphoribosyltransferase (EC 2.4.2.10). Genes: pyrE (SAMN05444406_10291, A0A1I5SDD8)
  orotidine 5'-phosphate + diphosphate = orotate + 5-phospho-alpha-D-ribose 1-diphosphate [RHEA:10380]
Step 2 of 2: orotidine-5'-phosphate decarboxylase (EC 4.1.1.23). Genes: pyrF (SAMN05444406_10295, A0A1I5SDX0)
  orotidine 5'-phosphate + H(+) = UMP + CO2 [RHEA:11596]

Not placed at a step:
Other members. Genes: pyrK (SAMN05444406_10293, A0A1I5SDK2)

Pathway: UMP biosynthesis via de novo pathway (pyrimidine metabolism) in Caldicoprobacter faecalis.
